A KEGG organism pathway
Organism: Aromatoleum petrolei (Prokaryotes > Bacteria > Betaproteobacteria > Aromatoleum)
The steps and any description are KEGG's general ones. This genome's genes are matched to them by orthology.

Reaction sequence 1:
(1) D-Fructose 6-phosphate + D-Glyceraldehyde 3-phosphate <=> D-Erythrose 4-phosphate + D-Xylulose 5-phosphate (R01067, EC 2.2.1.1). Catalysed by transketolase: tktA (ToN1_02850), tkt (ToN1_35070).
(2) D-Erythrose 4-phosphate + D-Fructose 6-phosphate <=> Sedoheptulose 7-phosphate + D-Glyceraldehyde 3-phosphate. Sedoheptulose 7-phosphate + D-Glyceraldehyde 3-phosphate <=> D-Erythrose 4-phosphate + D-Fructose 6-phosphate (R08575, EC 2.2.1.2). Catalysed by transaldolase: tal (ToN1_36410).
(3) Sedoheptulose 7-phosphate + D-Glyceraldehyde 3-phosphate <=> D-Ribose 5-phosphate + D-Xylulose 5-phosphate (R01641, EC 2.2.1.1). Catalysed by transketolase: tktA, tkt.
(4) D-Xylulose 5-phosphate <=> D-Ribulose 5-phosphate. D-Ribulose 5-phosphate <=> D-Xylulose 5-phosphate (R01529, EC 5.1.3.1). Catalysed by ribulose-phosphate 3-epimerase: rpe (ToN1_16530).
(5) D-Ribulose 5-phosphate <=> D-Ribose 5-phosphate. D-Ribose 5-phosphate <=> D-Ribulose 5-phosphate (R01056, EC 5.3.1.6). Catalysed by ribose 5-phosphate isomerase A: rpiA (ToN1_35180).

Reaction sequence 2:
(1) beta-D-Glucose 6-phosphate => D-Glucono-1,5-lactone 6-phosphate. beta-D-Glucose 6-phosphate + NADP+ <=> D-Glucono-1,5-lactone 6-phosphate + NADPH + H+ (R02736, EC 1.1.1.363, 1.1.1.49). Catalysed by glucose-6-phosphate 1-dehydrogenase: zwf1 (ToN1_43500), zwf2 (ToN1_43970).
(2) D-Glucono-1,5-lactone 6-phosphate => 6-Phospho-D-gluconate. D-Glucono-1,5-lactone 6-phosphate + H2O <=> 6-Phospho-D-gluconate (R02035, EC 3.1.1.31). Catalysed by 6-phosphogluconolactonase: pgl (ToN1_43510).
(3) 6-Phospho-D-gluconate => 2-Dehydro-3-deoxy-6-phospho-D-gluconate. 6-Phospho-D-gluconate <=> 2-Dehydro-3-deoxy-6-phospho-D-gluconate + H2O (R02036, EC 4.2.1.12). Catalysed by phosphogluconate dehydratase: edd (ToN1_43480).
(4) 2-Dehydro-3-deoxy-6-phospho-D-gluconate <=> D-Glyceraldehyde 3-phosphate + Pyruvate (R05605, EC 4.1.2.14). Catalysed by 2-dehydro-3-deoxyphosphogluconate aldolase / (4S)-4-hydroxy-2-oxoglutarate aldolase: eda (ToN1_43470).

Reaction sequence 3 (genes listed for only part of it):
(1) beta-D-Glucose 6-phosphate => D-Glucono-1,5-lactone 6-phosphate. Reaction R02736 (zwf1, zwf2), as in step 1 of reaction sequence 2. Alternatively: beta-D-Glucose 6-phosphate + NAD+ <=> D-Glucono-1,5-lactone 6-phosphate + NADH + H+ (R10907, EC 1.1.1.363). Catalysed by glucose-6-phosphate 1-dehydrogenase: zwf1, zwf2.
(2) D-Glucono-1,5-lactone 6-phosphate => 6-Phospho-D-gluconate. Reaction R02035 (pgl), as in step 2 of reaction sequence 2.
(3) 6-Phospho-D-gluconate => D-Ribulose 5-phosphate. Reaction R01528 or R10221. No gene is listed for this step.
(4) D-Ribulose 5-phosphate <=> D-Xylulose 5-phosphate. Reaction R01529 (rpe), as in step 4 of reaction sequence 1.
(5) From the product of step 3: D-Ribulose 5-phosphate <=> D-Ribose 5-phosphate. Reaction R01056 (rpiA), as in step 5 of reaction sequence 1.
(6) D-Ribose 5-phosphate + D-Xylulose 5-phosphate <=> Sedoheptulose 7-phosphate + D-Glyceraldehyde 3-phosphate. Reaction R01641 (tktA, tkt), as in step 3 of reaction sequence 1.
(7) Sedoheptulose 7-phosphate + D-Glyceraldehyde 3-phosphate <=> D-Erythrose 4-phosphate + D-Fructose 6-phosphate. Reaction R08575 (tal), as in step 2 of reaction sequence 1.
(8) D-Erythrose 4-phosphate + D-Xylulose 5-phosphate <=> D-Fructose 6-phosphate + D-Glyceraldehyde 3-phosphate. Reaction R01067 (tktA, tkt), as in step 1 of reaction sequence 1.
(9) D-Fructose 6-phosphate <=> alpha-D-Glucose 6-phosphate. alpha-D-Glucose 6-phosphate <=> D-Fructose 6-phosphate (R13199, EC 5.3.1.9). Catalysed by glucose-6-phosphate isomerase: pgi (ToN1_43530).
(10) alpha-D-Glucose 6-phosphate <=> beta-D-Glucose 6-phosphate (R02739, EC 5.3.1.9). Catalysed by glucose-6-phosphate isomerase: pgi.

Reaction sequence 4 (genes listed for only part of it):
(1) D-Ribulose 5-phosphate + Formaldehyde <=> D-arabino-Hex-3-ulose 6-phosphate. Reaction R05338. No gene is listed for this step.
(2) D-arabino-Hex-3-ulose 6-phosphate <=> D-Fructose 6-phosphate. Reaction R05339. No gene is listed for this step.
(3) D-Fructose 6-phosphate => D-Fructose 1,6-bisphosphate. ATP + D-Fructose 6-phosphate <=> ADP + D-Fructose 1,6-bisphosphate (R00756, EC 2.7.1.11). Catalysed by ATP-dependent phosphofructokinase / diphosphate-dependent phosphofructokinase: pfp (ToN1_36590).
(4) D-Fructose 1,6-bisphosphate <=> D-Glyceraldehyde 3-phosphate. D-Fructose 1,6-bisphosphate <=> Glycerone phosphate + D-Glyceraldehyde 3-phosphate (R01068, EC 4.1.2.13). Catalysed by fructose-bisphosphate aldolase, class II: fbaA1 (ToN1_02880), fbaA2 (ToN1_34990).

Further reactions:
D-Ribose 5-phosphate <=> 5-Phospho-alpha-D-ribose 1-diphosphate. ATP + D-Ribose 5-phosphate <=> AMP + 5-Phospho-alpha-D-ribose 1-diphosphate (R01049, EC 2.7.6.1). Catalysed by ribose-phosphate pyrophosphokinase: prs1 (ToN1_23000), prs2 (ToN1_31810).
D-Glyceraldehyde => D-Glycerate. D-Glyceraldehyde + H2O + Oxidized ferredoxin <=> D-Glycerate + H+ + Reduced ferredoxin (R08571, EC 1.2.7.5). Catalysed by aldehyde:ferredoxin oxidoreductase: ToN1_39200, aor (ToN1_41800).
D-Glyceraldehyde 3-phosphate => 3-Phospho-D-glycerate. D-Glyceraldehyde 3-phosphate + NADP+ + H2O <=> 3-Phospho-D-glycerate + NADPH + H+ (R01058, EC 1.2.1.9). Catalysed by glyceraldehyde-3-phosphate dehydrogenase (NADP+): ToN1_43430.
D-Fructose 6-phosphate <=> D-Fructose 1,6-bisphosphate. Diphosphate + D-Fructose 6-phosphate <=> Orthophosphate + D-Fructose 1,6-bisphosphate (R00764, EC 2.7.1.90). Catalysed by ATP-dependent phosphofructokinase / diphosphate-dependent phosphofructokinase: pfp.
D-Fructose 1,6-bisphosphate => D-Fructose 6-phosphate. D-Fructose 1,6-bisphosphate + H2O <=> D-Fructose 6-phosphate + Orthophosphate (R00762, EC 3.1.3.11). Catalysed by fructose-1,6-bisphosphatase I / sedoheptulose-1,7-bisphosphatase: fbp1 (ToN1_02830); fructose-1,6-bisphosphatase I: fbp2 (ToN1_33620).
alpha-D-Glucose 6-phosphate <=> beta-D-Fructose 6-phosphate (R02740, EC 5.3.1.9). Catalysed by glucose-6-phosphate isomerase: pgi.
D-Glycerate => 2-Phospho-D-glycerate. D-Glycerate + ATP <=> 2-Phospho-D-glycerate + ADP (R08572, EC 2.7.1.165). Catalysed by glycerate 2-kinase: ToN1_13230.
alpha-D-Ribose 1-phosphate <=> D-Ribose 5-phosphate (R01057, EC 5.4.2.2). Catalysed by phosphomannomutase / phosphoglucomutase: pgm (ToN1_35590).
beta-D-Glucose <=> D-Glucono-1,5-lactone. beta-D-Glucose + NAD+ <=> D-Glucono-1,5-lactone + NADH + H+ (R01520, EC 1.1.1.47). Catalysed by glucose 1-dehydrogenase: ToN1_05090.
beta-D-Glucose <=> D-Glucono-1,5-lactone. beta-D-Glucose + NADP+ <=> D-Glucono-1,5-lactone + NADPH + H+ (R01521, EC 1.1.1.47). Catalysed by glucose 1-dehydrogenase: ToN1_05090.

Other genes on the map:
ToN1_32040: Putative transketolase, subunit
ToN1_32050: Putative transketolase, subunit

This pathway is Pentose phosphate pathway - Aromatoleum petrolei.
KEGG pathway apet00030
Class: Metabolism > Carbohydrate metabolism

Modules complete in this genome:
PRPP biosynthesis, ribose-5P => PRPP (M00005)
Pentose phosphate pathway, non-oxidative phase, fructose-6P => ribose-5P (M00007)
Entner-Doudoroff pathway, glucose-6P => glyceraldehyde-3P + pyruvate (M00008)
